A KEGG organism pathway
Organism: Calycomorphotria hydatis (Prokaryotes > Bacteria > Planctomycetota > Calycomorphotria)
Genes are placed on KEGG's reference pathway by orthology. The organism may not use every step.

Reactions:
* 2,5-Dioxopentanoate => 2-Oxoglutarate. 2,5-Dioxopentanoate + NADP+ + H2O <=> 2-Oxoglutarate + NADPH + H+ (R00264, EC 1.2.1.26). Catalysed by 2,5-dioxopentanoate dehydrogenase: aldH (V22_17170).
* D-Alanine => D-Alanyl-D-alanine. ATP + 2 D-Alanine <=> ADP + Orthophosphate + D-Alanyl-D-alanine (R01150, EC 6.3.2.4). Catalysed by D-alanine-D-alanine ligase: ddl (V22_11870).
* D-Glutamine => D-Glutamate. D-Glutamine + H2O <=> D-Glutamate + Ammonia (R01579, EC 3.5.1.2). Catalysed by phosphoribosylformylglycinamidine synthase subunit PurQ / glutaminase: purQ (V22_17840).
* D-Glutamate => UDP-N-acetylmuramoyl-L-alanyl-D-glutamate. ATP + UDP-N-acetylmuramoyl-L-alanine + D-Glutamate <=> ADP + Orthophosphate + UDP-N-acetylmuramoyl-L-alanyl-D-glutamate (R02783, EC 6.3.2.9). Catalysed by UDP-N-acetylmuramoylalanine--D-glutamate ligase: murD (V22_17200).
* D-Glutamate => N-Acetyl-D-glutamate. D-Glutamate + Acetyl-CoA <=> N-Acetyl-D-glutamate + CoA (R13096, EC 2.3.1.-). Catalysed by D-glutamate N-acetyltransferase: V22_08180.
* N-Acetyl-D-glutamate <=> N-Acetyl-L-glutamate (R13097, EC 5.1.1.25). Catalysed by L-Ala-D/L-Glu epimerase / N-acetyl-D-glutamate racemase: ycjG (V22_08170).
* L-Glutamate <=> D-Glutamate (R00260, EC 5.1.1.3). Catalysed by glutamate racemase: yrpC (V22_08150).
* LL-2,6-Diaminoheptanedioate <=> meso-2,6-Diaminoheptanedioate (R02735, EC 5.1.1.7). Catalysed by diaminopimelate epimerase: dapF (V22_37350).
* meso-2,6-Diaminoheptanedioate => L-Lysine. meso-2,6-Diaminoheptanedioate <=> L-Lysine + CO2 (R00451, EC 4.1.1.20). Catalysed by diaminopimelate decarboxylase: lysA (V22_22290).

Name of this pathway: D-Amino acid metabolism - Calycomorphotria hydatis
KEGG pathway chya00470
Class: Metabolism > Metabolism of other amino acids
